Lipid IV(A) biosynthesis in Desulfonauticus submarinus

Class: Glycolipid biosynthesis. Proteins placed by automatic annotation (unreviewed entries).

Sub-pathway: lipid IV(A) from (3R)-3-hydroxytetradecanoyl-[acyl-carrier-protein] and UDP-N-acetyl-alpha-D-glucosamine
Step 1 of 6: acyl-[acyl-carrier-protein]--UDP-N-acetylglucosamine O-acyltransferase (EC 2.3.1.129). Genes: lpxA (SAMN04488516_10498, A0A1H0DAR1)
  a (3R)-hydroxyacyl-[ACP] + UDP-N-acetyl-alpha-D-glucosamine = a UDP-3-O-[(3R)-3-hydroxyacyl]-N-acetyl-alpha-D-glucosamine + holo-[ACP] [RHEA:67812]
Step 2 of 6: UDP-3-O-acyl-N-acetylglucosamine deacetylase (EC 3.5.1.108). Genes: lpxC (SAMN04488516_102125, A0A1H0BCV9)
  a UDP-3-O-[(3R)-3-hydroxyacyl]-N-acetyl-alpha-D-glucosamine + H2O = a UDP-3-O-[(3R)-3-hydroxyacyl]-alpha-D-glucosamine + acetate [RHEA:67816]
Step 6 of 6: tetraacyldisaccharide 4'-kinase (EC 2.7.1.130). Genes: lpxK (SAMN04488516_10479, A0A1H0D965)
  a lipid A disaccharide + ATP = a lipid IVA + ADP + H(+) [RHEA:67840]
